Cytoskeleton organisation > microtubular network > microtubule dynamics
Panicum hallii, MapMan bin assignment (PLAZA 5.0)

Identifier: 20.1.5
Parent bin: Cytoskeleton organisation > microtubular network
Child terms with annotated genes: Cytoskeleton organisation > microtubular network > microtubule dynamics > microtubule (MT) plus-end-tracking (8); Cytoskeleton organisation > microtubular network > microtubule dynamics > microtubule-stabilizing factor (WDL) (6); Cytoskeleton organisation > microtubular network > microtubule dynamics > microtubule growth pause state regulator (SPR2) (1); Cytoskeleton organisation > microtubular network > microtubule dynamics > cortical microtubule organisation (13)

Cytoskeleton organisation > microtubular network > microtubule dynamics > microtubule (MT) plus-end-tracking (8):
Pahal.2G386400 Pahal.3G439500 Pahal.7G263400 Pahal.7G310500 Pahal.7G311100 Pahal.8G238900 Pahal.9G201300 Pahal.9G429200

Cytoskeleton organisation > microtubular network > microtubule dynamics > microtubule-stabilizing factor (WDL) (6):
- Pahal.1G077000
- Pahal.2G054600
- Pahal.4G088300
- Pahal.8G212200
- Pahal.8G220900
- Pahal.9G049500

Cytoskeleton organisation > microtubular network > microtubule dynamics > microtubule growth pause state regulator (SPR2) (1):
- Pahal.2G391200

Cytoskeleton organisation > microtubular network > microtubule dynamics > cortical microtubule organisation (13):
Pahal.2G331800, Pahal.2G383500, Pahal.2G431900, Pahal.3G010700, Pahal.3G043500, Pahal.3G172300, Pahal.5G224400, Pahal.5G444300, Pahal.6G289100, Pahal.8G011500, Pahal.8G044200, Pahal.9G582200, Pahal.9G582300
